# Vitamin B6 metabolism - Schinkia acidoalkalinis CFF1
KEGG pathway sacl00750
Organism: Schinkia acidoalkalinis CFF1
Derived from the reference map by orthology, which does not show that the pathway is active here.
Only part of this genome's gene assignments is listed here.
Class: Metabolism > Metabolism of cofactors and vitamins

Reactions:
- D-Ribose 5-phosphate + D-Glyceraldehyde 3-phosphate + L-Glutamine => Pyridoxal phosphate. D-Ribose 5-phosphate + D-Glyceraldehyde 3-phosphate + L-Glutamine <=> Pyridoxal phosphate + L-Glutamate + 3 H2O + Orthophosphate (R10089, EC 4.3.3.6). Catalysed by pyridoxal 5'-phosphate synthase pdxS subunit: pdxS (ACNQFZ_11510).
